A KEGG organism pathway
Organism: Streptomyces aurantiacus (Prokaryotes > Bacteria > Actinomycetota > Streptomyces)
Derived from the reference map by orthology, which does not show that the pathway is active here.

## Genes
- mfd (GCM10017557_32340): transcription-repair-coupling factor [K03723; EC 5.6.2.4]
- uvrA (GCM10017557_62910): UvrABC system protein A [K03701]
- uvrB (GCM10017557_62780): UvrABC system protein B [K03702]
- uvrC (GCM10017557_62960): UvrABC system protein C [K03703]
- GCM10017557_27120: DNA helicase [K03657; EC 5.6.2.4]
- GCM10017557_27160: ATP-dependent DNA helicase [K03657; EC 5.6.2.4]
- GCM10017557_31100: DNA helicase [K03657; EC 5.6.2.4]
- GCM10017557_62170: DNA polymerase (POL I) [K02335; EC 2.7.7.7]
- ligA1 (GCM10017557_23840): DNA ligase 1 [K01972; EC 6.5.1.2]
- ligA2 (GCM10017557_77930): DNA ligase 2 [K01972; EC 6.5.1.2]
- GCM10017557_37500: putative DNA helicase [K10843; EC 5.6.2.4]

This pathway is Nucleotide excision repair - Streptomyces aurantiacus.
KEGG pathway sgm03420
Class: Genetic Information Processing > Replication and repair
